Lysine biosynthesis in Labilibacter marinus Y11
Subsystem of EMBL GEMs Labilibacter marinus Y11, a genome-scale metabolic model of Labilibacter marinus Y11. It holds 4 reactions and 3 genes.
The model file names no subsystems; reactions are grouped by the subsystem or pathway that their identifiers have in BiGG, VMH, KEGG or MetaCyc, so a group may be only a fragment of its pathway.

reaction | equation | compartment | EC | gene rule | PMID
Dihydrodipicolinate reductase (NADH) reversible | 2,3-Dihydrodipicolinate + H+ + Nicotinamide adenine dinucleotide - reduced <=> Nicotinamide adenine dinucleotide + 2,3,4,5-Tetrahydrodipicolinate | cytosol | 1.3.1.26 | WP_066628502.1 | -
L-2,3,4,5-tetrahydrodipicolinate N2-acetyltransferase | Acetyl-CoA + H2O + 2,3,4,5-Tetrahydrodipicolinate => Coenzyme A + N-Acetyl-L-2-amino-6-oxopimelate | cytosol | 2.3.1.89 | WP_083631143.1 | -
E N-acetyl-L,L-diaminopimelate aminotransferase | L-Glutamate + N-Acetyl-L-2-amino-6-oxopimelate <=> 2-Oxoglutarate + N6-Acetyl-LL-2,6-diaminoheptanedioate | cytosol | 2.6.1.- | WP_066629679.1 | -
N-acetyl-L,L-diaminopimelate deacetylase | H2O + N6-Acetyl-LL-2,6-diaminoheptanedioate <=> LL-2,6-Diaminoheptanedioate + Acetate | cytosol | 3.5.1.47 | - | -

Genes: WP_066629679.1, WP_066628502.1, WP_083631143.1